Glycerol degradation via glycerol kinase pathway in Flagellimonas lutaonensis

Class: Polyol metabolism. Proteins placed by automatic annotation (unreviewed entries).

Sub-pathway: sn-glycerol 3-phosphate from glycerol
Step 1 of 1: glycerol kinase (EC 2.7.1.30). Genes: glpK (VC82_1031, A0A0D5YS23)
  glycerol + ATP = sn-glycerol 3-phosphate + ADP + H(+) [RHEA:21644]
